Terpenoid backbone biosynthesis - Desulfitobacterium dichloroeliminans
KEGG pathway ddl00900
Organism: Desulfitobacterium dichloroeliminans (Prokaryotes > Bacteria > Clostridia > Desulfitobacterium)
The steps and any description are KEGG's general ones. This genome's genes are matched to them by orthology.
Class: Metabolism > Metabolism of terpenoids and polyketides

Terpenoids, also known as isoprenoids, are a large class of natural products consisting of isoprene (C5) units. There are two biosynthetic pathways, the mevalonate pathway and the non-mevalonate pathway or the MEP/DOXP pathway, for the terpenoid building blocks: isopentenyl diphosphate (IPP) and dimethylallyl diphosphate (DMAPP). The action of prenyltransferases then generates higher-order building blocks: geranyl diphosphate (GPP), farsenyl diphosphate (FPP), and geranylgeranyl diphosphate (GGPP), which are the precursors of monoterpenoids (C10), sesquiterpenoids (C15), and diterpenoids (C20), respectively. Condensation of these building blocks gives rise to the precursors of sterols (C30) and carotenoids (C40). The MEP/DOXP pathway is absent in higher animals and fungi, but in green plants the MEP/DOXP and mevalonate pathways co-exist in separate cellular compartments. The MEP/DOXP pathway, operating in the plastids, is responsible for the formation of essential oil monoterpenes and linalyl acetate, some sesquiterpenes, diterpenes, and carotenoids and phytol. The mevalonate pathway, operating in the cytosol, gives rise to triterpenes, sterols, and most sesquiterpenes.

[C5 isoprenoid biosynthesis, non-mevalonate pathway (module M00096, partly present)]
1) D-Glyceraldehyde 3-phosphate + Pyruvate <=> 1-Deoxy-D-xylulose 5-phosphate. Pyruvate + D-Glyceraldehyde 3-phosphate <=> 1-Deoxy-D-xylulose 5-phosphate + CO2 (R05636, EC 2.2.1.7). Catalysed by 1-deoxy-D-xylulose-5-phosphate synthase: Desdi_2416.
2) 1-Deoxy-D-xylulose 5-phosphate => 2-C-Methyl-D-erythritol 4-phosphate. 2-C-Methyl-D-erythritol 4-phosphate + NADP+ <=> 1-Deoxy-D-xylulose 5-phosphate + NADPH + H+ (R05688, EC 1.1.1.267). Catalysed by 1-deoxy-D-xylulose-5-phosphate reductoisomerase: Desdi_2590.
3) 2-C-Methyl-D-erythritol 4-phosphate => 4-(Cytidine 5'-diphospho)-2-C-methyl-D-erythritol. 2-C-Methyl-D-erythritol 4-phosphate + CTP <=> 4-(Cytidine 5'-diphospho)-2-C-methyl-D-erythritol + Diphosphate (R05633, EC 2.7.7.60). Catalysed by 2-C-methyl-D-erythritol 4-phosphate cytidylyltransferase: Desdi_0407.
4) 4-(Cytidine 5'-diphospho)-2-C-methyl-D-erythritol => 2-Phospho-4-(cytidine 5'-diphospho)-2-C-methyl-D-erythritol. 4-(Cytidine 5'-diphospho)-2-C-methyl-D-erythritol + ATP <=> 2-Phospho-4-(cytidine 5'-diphospho)-2-C-methyl-D-erythritol + ADP (R05634, EC 2.7.1.148). Catalysed by 4-diphosphocytidyl-2-C-methyl-D-erythritol kinase: Desdi_0051.
5) 2-Phospho-4-(cytidine 5'-diphospho)-2-C-methyl-D-erythritol => 2-C-Methyl-D-erythritol 2,4-cyclodiphosphate. 2-Phospho-4-(cytidine 5'-diphospho)-2-C-methyl-D-erythritol <=> 2-C-Methyl-D-erythritol 2,4-cyclodiphosphate + CMP (R05637, EC 4.6.1.12). Catalysed by 2-C-methyl-D-erythritol 2,4-cyclodiphosphate synthase: Desdi_0408.
6) 2-C-Methyl-D-erythritol 2,4-cyclodiphosphate => 1-Hydroxy-2-methyl-2-butenyl 4-diphosphate. 2-C-Methyl-D-erythritol 2,4-cyclodiphosphate + 2 Reduced ferredoxin <=> 1-Hydroxy-2-methyl-2-butenyl 4-diphosphate + H2O + 2 Oxidized ferredoxin (R08689, EC 1.17.7.1). Catalysed by (E)-4-hydroxy-3-methylbut-2-enyl-diphosphate synthase: Desdi_2588. Alternatively: 1-Hydroxy-2-methyl-2-butenyl 4-diphosphate + H2O + Oxidized flavodoxin <=> 2-C-Methyl-D-erythritol 2,4-cyclodiphosphate + Reduced flavodoxin (R10859, EC 1.17.7.3). Catalysed by (E)-4-hydroxy-3-methylbut-2-enyl-diphosphate synthase: Desdi_2588.
7) 1-Hydroxy-2-methyl-2-butenyl 4-diphosphate => Isopentenyl diphosphate. Reaction R05884. No gene is listed for this step.
8) Isopentenyl diphosphate <=> Dimethylallyl diphosphate. Reaction R01123. No gene is listed for this step.

[C10-C20 isoprenoid biosynthesis, bacteria (module M00364, partly present)]
1) Dimethylallyl diphosphate + Isopentenyl diphosphate => Geranyl diphosphate. Dimethylallyl diphosphate + Isopentenyl diphosphate <=> Diphosphate + Geranyl diphosphate (R01658, EC 2.5.1.1). Catalysed by geranylgeranyl diphosphate synthase, type II: Desdi_2419.
2) Geranyl diphosphate + Isopentenyl diphosphate => trans,trans-Farnesyl diphosphate. Geranyl diphosphate + Isopentenyl diphosphate <=> Diphosphate + trans,trans-Farnesyl diphosphate (R02003, EC 2.5.1.10). Catalysed by geranylgeranyl diphosphate synthase, type II: Desdi_2419.
3) trans,trans-Farnesyl diphosphate + Isopentenyl diphosphate => Geranylgeranyl diphosphate. trans,trans-Farnesyl diphosphate + Isopentenyl diphosphate <=> Diphosphate + Geranylgeranyl diphosphate (R02061, EC 2.5.1.29). Catalysed by geranylgeranyl diphosphate synthase, type II: Desdi_2419.

[Further reactions]
Acetyl-CoA <=> Acetoacetyl-CoA. 2 Acetyl-CoA <=> CoA + Acetoacetyl-CoA (R00238, EC 2.3.1.9). Catalysed by acetyl-CoA C-acetyltransferase: Desdi_1975, Desdi_2706, Desdi_2710, Desdi_3432.
trans,trans-Farnesyl diphosphate => di-trans,poly-cis-Undecaprenyl diphosphate. trans,trans-Farnesyl diphosphate + 8 Isopentenyl diphosphate <=> di-trans,poly-cis-Undecaprenyl diphosphate + 8 Diphosphate (R06447, EC 2.5.1.31). Catalysed by undecaprenyl diphosphate synthase: Desdi_2593.
trans,trans-Farnesyl diphosphate => all-trans-Heptaprenyl diphosphate. trans,trans-Farnesyl diphosphate + 4 Isopentenyl diphosphate <=> all-trans-Heptaprenyl diphosphate + 4 Diphosphate (R09247, EC 2.5.1.30). Catalysed by heptaprenyl diphosphate synthase component 2: Desdi_2325.

[Other genes on the map]
Desdi_2340: (E)-4-hydroxy-3-methyl-but-2-enyl pyrophosphate reductase [K02945]

[Compounds on the reference map, across all species]
Pyruvate; Acetyl-CoA; D-Glyceraldehyde 3-phosphate; Isopentenyl diphosphate; Dimethylallyl diphosphate; Acetoacetyl-CoA; Geranyl diphosphate; Geranylgeranyl diphosphate; (S)-3-Hydroxy-3-methylglutaryl-CoA; (R)-Mevalonate; trans,trans-Farnesyl diphosphate; (R)-5-Phosphomevalonate; (2E,6E)-Farnesol; (R)-5-Diphosphomevalonate; all-trans-Hexaprenyl diphosphate; cis-1,4-Polyisoprene; 2-trans,6-trans-Farnesal; all-trans-Nonaprenyl diphosphate; all-trans-Octaprenyl diphosphate; all-trans-Heptaprenyl diphosphate; Protein C-terminal S-farnesyl-L-cysteine; di-trans,poly-cis-Undecaprenyl diphosphate; Protein C-terminal S-farnesyl-L-cysteine methyl ester; Phytyl diphosphate; ditrans,polycis-Polyprenyl diphosphate; Polyprenol; 2-C-Methyl-D-erythritol 4-phosphate; 4-(Cytidine 5'-diphospho)-2-C-methyl-D-erythritol; 2-Phospho-4-(cytidine 5'-diphospho)-2-C-methyl-D-erythritol; 1-Deoxy-D-xylulose 5-phosphate; 2-C-Methyl-D-erythritol 2,4-cyclodiphosphate; 1-Hydroxy-2-methyl-2-butenyl 4-diphosphate; Isoprene; 2-cis,6-trans-Farnesyl diphosphate; all-trans-Decaprenyl diphosphate; trans,octacis-Decaprenyl diphosphate; Farnesylcysteine; 2-cis,6-cis-Farnesyl diphosphate; tritrans,heptacis-Undecaprenyl diphosphate; trans,polycis-Polyprenyl diphosphate; S-Farnesyl protein; trans,trans-Farnesyl phosphate; Isopentenyl phosphate; (R)-Mevalonate 3-phosphate; (R)-Mevalonate 3,5-bisphosphate; trans-Anhydromevalonate 5-phosphate

[Related pathways]
Glycolysis / Gluconeogenesis; Ubiquinone and other terpenoid-quinone biosynthesis; Cysteine and methionine metabolism
